Pathway: Pantothenate and CoA biosynthesis - Mycolicibacterium arabiense
KEGG pathway marz00770
Organism: Mycolicibacterium arabiense (Prokaryotes > Bacteria > Actinomycetota > Mycolicibacterium)
The steps and any description are KEGG's general ones. This genome's genes are matched to them by orthology.
Class: Metabolism > Metabolism of cofactors and vitamins

Coenzyme A biosynthesis, pantothenate => CoA (module M00120, complete in this genome)
Step 1: Pantothenate => D-4'-Phosphopantothenate. ATP + Pantothenate <=> ADP + D-4'-Phosphopantothenate (R03018, EC 2.7.1.33). Catalysed by type I pantothenate kinase: coaA (MARA_54170); type III pantothenate kinase: coaX (MARA_47000).
Step 2: D-4'-Phosphopantothenate => (R)-4'-Phosphopantothenoyl-L-cysteine. CTP + D-4'-Phosphopantothenate + L-Cysteine <=> CMP + Diphosphate + (R)-4'-Phosphopantothenoyl-L-cysteine (R04231, EC 6.3.2.5). Catalysed by phosphopantothenoylcysteine decarboxylase / phosphopantothenate---cysteine ligase: coaBC (MARA_13970).
Step 3: (R)-4'-Phosphopantothenoyl-L-cysteine => Pantetheine 4'-phosphate. (R)-4'-Phosphopantothenoyl-L-cysteine <=> Pantetheine 4'-phosphate + CO2 (R03269, EC 4.1.1.36). Catalysed by phosphopantothenoylcysteine decarboxylase / phosphopantothenate---cysteine ligase: coaBC.
Step 4: Pantetheine 4'-phosphate <=> Dephospho-CoA. ATP + Pantetheine 4'-phosphate <=> Diphosphate + Dephospho-CoA (R03035, EC 2.7.7.3). Catalysed by pantetheine-phosphate adenylyltransferase: coaD (MARA_18970).
Step 5: Dephospho-CoA => CoA. ATP + Dephospho-CoA <=> ADP + CoA (R00130, EC 2.7.1.24). Catalysed by dephospho-CoA kinase: coaE (MARA_11960).

Pantothenate biosynthesis, valine/L-aspartate => pantothenate (module M00119, partly present)
Step 1: L-Valine <=> 3-Methyl-2-oxobutanoic acid. L-Valine + 2-Oxoglutarate <=> 3-Methyl-2-oxobutanoic acid + L-Glutamate (R01214, EC 2.6.1.42). Catalysed by branched-chain amino acid aminotransferase: ilvE (MARA_04880), MARA_34430.
Step 2: 3-Methyl-2-oxobutanoic acid => 2-Dehydropantoate. 5,10-Methylenetetrahydrofolate + 3-Methyl-2-oxobutanoic acid + H2O <=> Tetrahydrofolate + 2-Dehydropantoate (R01226, EC 2.1.2.11). Catalysed by 3-methyl-2-oxobutanoate hydroxymethyltransferase: panB (MARA_04650).
Step 3: 2-Dehydropantoate <=> (R)-Pantoate. (R)-Pantoate + NADP+ <=> 2-Dehydropantoate + NADPH + H+ (R02472, EC 1.1.1.169). Catalysed by 2-dehydropantoate 2-reductase: MARA_14540.
Step 4: New starting compound: L-Aspartate => beta-Alanine. Reaction R00489. No gene is listed for this step.
Step 5: (R)-Pantoate + beta-Alanine => Pantothenate. ATP + (R)-Pantoate + beta-Alanine <=> AMP + Diphosphate + Pantothenate (R02473, EC 6.3.2.1). Catalysed by pantoate--beta-alanine ligase: panC (MARA_46990).

Further reactions
3-Aminopropanal => beta-Alanine. 3-Aminopropanal + NAD+ + H2O <=> beta-Alanine + NADH + H+ (R00904, EC 1.2.1.3). Catalysed by aldehyde dehydrogenase (NAD+): MARA_18150, MARA_24950, MARA_29110, MARA_35660, MARA_37320, MARA_49310, MARA_58330.
Pantetheine 4'-phosphate <=> Dephospho-CoA. Dephospho-CoA + H2O <=> Pantetheine 4'-phosphate + AMP (R03036, EC 3.6.1.9). Catalysed by nucleoside triphosphate diphosphatase: mazG (MARA_52780).
CoA + Apo-[acyl-carrier protein] => Acyl-carrier protein + Adenosine 3',5'-bisphosphate. CoA + Apo-[acyl-carrier protein] <=> Adenosine 3',5'-bisphosphate + Acyl-carrier protein (R01625, EC 2.7.8.7). Catalysed by holo-[acyl-carrier protein] synthase: acpS_1 (MARA_48090), acpS_2 (MARA_58710); enterobactin synthetase component D / holo-[acyl-carrier protein] synthase: MARA_17300.
Acyl-carrier protein => Pantetheine 4'-phosphate + Apo-[acyl-carrier protein]. Acyl-carrier protein + H2O <=> Pantetheine 4'-phosphate + Apo-[acyl-carrier protein] (R01623, EC 3.1.4.14). Catalysed by [acyl-carrier-protein] phosphodiesterase: MARA_17310.
Pyruvate => (S)-2-Acetolactate. (S)-2-Acetolactate + CO2 <=> 2 Pyruvate (R00226, EC 2.2.1.6). Catalysed by acetolactate synthase I/II/III large subunit: ilvB (MARA_19510), MARA_20670, MARA_40070, MARA_60930; acetolactate synthase I/III small subunit: ilvH (MARA_19500).
(S)-2-Acetolactate => (R)-2,3-Dihydroxy-3-methylbutanoate. (R)-2,3-Dihydroxy-3-methylbutanoate + NADP+ <=> (S)-2-Acetolactate + NADPH + H+ (R04439, EC 1.1.1.86). Catalysed by ketol-acid reductoisomerase: ilvC (MARA_19490).
(R)-2,3-Dihydroxy-3-methylbutanoate => 3-Methyl-2-oxobutanoic acid. (R)-2,3-Dihydroxy-3-methylbutanoate <=> 3-Methyl-2-oxobutanoic acid + H2O (R04441, EC 4.2.1.9). Catalysed by dihydroxy-acid dehydratase: ilvD (MARA_36600).
3-Ureidopropionate => beta-Alanine. 3-Ureidopropionate + H2O <=> beta-Alanine + CO2 + Ammonia (R00905, EC 3.5.1.6). Catalysed by beta-ureidopropionase / N-carbamoyl-L-amino-acid hydrolase: MARA_40330.
Pantetheine => Pantetheine 4'-phosphate. ATP + Pantetheine <=> ADP + Pantetheine 4'-phosphate (R02971, EC 2.7.1.33). Catalysed by type I pantothenate kinase: coaA; type III pantothenate kinase: coaX.
N-((R)-Pantothenoyl)-L-cysteine => (R)-4'-Phosphopantothenoyl-L-cysteine. ATP + N-((R)-Pantothenoyl)-L-cysteine <=> ADP + (R)-4'-Phosphopantothenoyl-L-cysteine (R04391, EC 2.7.1.33). Catalysed by type I pantothenate kinase: coaA; type III pantothenate kinase: coaX.

Modules complete in this genome
Valine/isoleucine biosynthesis, pyruvate => valine / 2-oxobutanoate => isoleucine (M00019)
Coenzyme A biosynthesis, pantothenate => CoA (M00120)
